Pentose phosphate pathway in Candidatus Francisella endociliophora

Class: Carbohydrate degradation. Proteins placed by automatic annotation (unreviewed entries).

Sub-pathway: D-ribose 5-phosphate from D-ribulose 5-phosphate (non-oxidative stage)
Step 1 of 1: ribose-5-phosphate isomerase (EC 5.3.1.6). Genes: rpiA (LO80_02375, A0A097EMZ4)
  aldehydo-D-ribose 5-phosphate = D-ribulose 5-phosphate [RHEA:14657]

Sub-pathway: D-glyceraldehyde 3-phosphate and beta-D-fructose 6-phosphate from D-ribose 5-phosphate and D-xylulose 5-phosphate (non-oxidative stage)
Step 2 of 3: transaldolase (EC 2.2.1.2). Genes: LO80_01755 (A0A097EMN8)
  D-sedoheptulose 7-phosphate + D-glyceraldehyde 3-phosphate = D-erythrose 4-phosphate + beta-D-fructose 6-phosphate [RHEA:17053]
